MapMan bin: Protein modification > targeting peptide maturation > mitochondrion > MPP mitochondrial signal peptidase heterodimer > subunit alpha
Species: Solanum lycopersicum
Database: MapMan bin assignment (MapMan store resource 539)
Identifier: 18.11.2.2.1
Parent bin: Protein modification > targeting peptide maturation > mitochondrion > MPP mitochondrial signal peptidase heterodimer

Genes assigned to this bin (1):
- LOC101262892 (mitochondrial-processing peptidase subunit alpha)
